Pyridoxal 5'-phosphate salvage in Enhydra lutris kenyoni

Class: Cofactor metabolism. Proteins placed by automatic annotation (unreviewed entries).

Sub-pathway: pyridoxal 5'-phosphate from pyridoxal
Step 1 of 1: pyridoxal kinase (EC 2.7.1.35). Genes: LOC111155747 (A0A2Y9KRK2)
  pyridoxal + ATP = pyridoxal 5'-phosphate + ADP + H(+) [RHEA:10224]
  pyridoxine + ATP = pyridoxine 5'-phosphate + ADP + H(+) [RHEA:25108]
  pyridoxamine + ATP = pyridoxamine 5'-phosphate + ADP + H(+) [RHEA:25104]

Sub-pathway: pyridoxal 5'-phosphate from pyridoxine 5'-phosphate
Step 1 of 1: pyridoxal 5'-phosphate synthase (EC 1.4.3.5). Genes: LOC111151776 (A0A2Y9JXF6)
  pyridoxine 5'-phosphate + O2 = pyridoxal 5'-phosphate + H2O2 [RHEA:15149]
  pyridoxamine 5'-phosphate + O2 + H2O = pyridoxal 5'-phosphate + H2O2 + NH4(+) [RHEA:15817]
